Solute transport > carrier-mediated transport > MFS superfamily > SP family > monosaccharide transporter (AZT)
Triticum turgidum, MapMan bin assignment (PLAZA 5.0)

Identifier: 24.2.2.1.4
Parent bin: Solute transport > carrier-mediated transport > MFS superfamily > SP family

Genes assigned to this bin (10):
TRITD1Av1G131940, TRITD1Bv1G126600, TRITD4Bv1G183330, TRITD5Av1G236830, TRITD6Av1G089220, TRITD6Av1G226640, TRITD6Bv1G096050, TRITD6Bv1G227790, TRITD7Av1G277440, TRITD7Bv1G230970
